One subsystem of Methanobrevibacter gottschalkii (mohammadrezazargar/cowmunity1.0), a genome-scale metabolic model of Methanobrevibacter gottschalkii: 4 reactions and 2 genes.
The model file names no subsystems; reactions are grouped by the subsystem or pathway that their identifiers have in BiGG, VMH, KEGG or MetaCyc, so a group may be only a fragment of its pathway.

reaction | equation | compartment | EC | gene rule | PMID
glutamate racemase | L-Glutamate <=> D-Glutamate | cytosol_0 | 5.1.1.3 | fig|190974.3.peg.1701 | -
D-glutamate hydro-lyase (cyclizing; 5-oxo-D-proline-forming) | D-Glutamate <=> H2O + 5-Oxo-D-proline | cytosol_0 | 4.2.1.48 | fig|190974.3.peg.1533 | -
UDP-N-acetylmuramoyl-L-alanine:D-glutamate ligase(ADP-forming) | ATP + D-Glutamate + UDP-N-acetylmuramoyl-L-alanine => ADP + Phosphate + H+ + UDP-N-acetylmuramoyl-L-alanyl-D-glutamate | cytosol_0 | 6.3.2.9 | unknown gene | -
UDP-N-acetylmuramate:L-alanine ligase (ADP-forming) | ATP + L-Alanine + UDP-MurNAc => ADP + Phosphate + H+ + UDP-N-acetylmuramoyl-L-alanine | cytosol_0 | 6.3.2.8 | unknown gene | -

Genes: fig|190974.3.peg.1701, fig|190974.3.peg.1533

Subsystem: D-Glutamine and D-glutamate metabolism